A KEGG organism pathway
Organism: Leptospira biflexa serovar Patoc Patoc 1 (Paris) (Prokaryotes > Bacteria > Spirochaetota > Leptospira)
The steps and any description are KEGG's general ones. This genome's genes are matched to them by orthology.

Reaction sequence 1:
1) Pyruvate => (S)-2-Acetolactate. (S)-2-Acetolactate + CO2 <=> 2 Pyruvate (R00226, EC 2.2.1.6). Catalysed by acetolactate synthase I/II/III large subunit: ilvI (LEPBI_I0605), ilvB1 (LEPBI_I0792), ilvB2 (LEPBI_I2362); acetolactate synthase I/III small subunit: ilvH (LEPBI_I2361).
2) (S)-2-Acetolactate <=> 3-Hydroxy-3-methyl-2-oxobutanoic acid (R05071, EC 1.1.1.86). Catalysed by ketol-acid reductoisomerase: ilvC (LEPBI_I0708).
3) 3-Hydroxy-3-methyl-2-oxobutanoic acid <=> (R)-2,3-Dihydroxy-3-methylbutanoate. (R)-2,3-Dihydroxy-3-methylbutanoate + NADP+ <=> 3-Hydroxy-3-methyl-2-oxobutanoic acid + NADPH + H+ (R04440, EC 1.1.1.86). Catalysed by ketol-acid reductoisomerase: ilvC.
* Alternative to steps 2-3: (S)-2-Acetolactate => (R)-2,3-Dihydroxy-3-methylbutanoate. (R)-2,3-Dihydroxy-3-methylbutanoate + NADP+ <=> (S)-2-Acetolactate + NADPH + H+ (R04439, EC 1.1.1.86). Catalysed by ketol-acid reductoisomerase: ilvC.
4) (R)-2,3-Dihydroxy-3-methylbutanoate => 3-Methyl-2-oxobutanoic acid. (R)-2,3-Dihydroxy-3-methylbutanoate <=> 3-Methyl-2-oxobutanoic acid + H2O (R04441, EC 4.2.1.9). Catalysed by dihydroxy-acid dehydratase: ilvD (LEPBI_I3352).
5) 3-Methyl-2-oxobutanoic acid => L-Valine. L-Valine + 2-Oxoglutarate <=> 3-Methyl-2-oxobutanoic acid + L-Glutamate (R01214, EC 2.6.1.42). Catalysed by branched-chain amino acid aminotransferase: ilvE (LEPBI_I3478).
6) New starting compound: 2-Oxobutanoate => (S)-2-Aceto-2-hydroxybutanoate. Pyruvate + 2-Oxobutanoate <=> (S)-2-Aceto-2-hydroxybutanoate + CO2 (R08648, EC 2.2.1.6). Catalysed by acetolactate synthase I/II/III large subunit: ilvI, ilvB1, ilvB2; acetolactate synthase I/III small subunit: ilvH.
7) (S)-2-Aceto-2-hydroxybutanoate <=> (R)-3-Hydroxy-3-methyl-2-oxopentanoate (R05069, EC 1.1.1.86). Catalysed by ketol-acid reductoisomerase: ilvC.
8) (R)-3-Hydroxy-3-methyl-2-oxopentanoate <=> (R)-2,3-Dihydroxy-3-methylpentanoate. (R)-2,3-Dihydroxy-3-methylpentanoate + NADP+ <=> (R)-3-Hydroxy-3-methyl-2-oxopentanoate + NADPH + H+ (R05068, EC 1.1.1.86). Catalysed by ketol-acid reductoisomerase: ilvC.
9) (R)-2,3-Dihydroxy-3-methylpentanoate => (S)-3-Methyl-2-oxopentanoic acid. (R)-2,3-Dihydroxy-3-methylpentanoate <=> (S)-3-Methyl-2-oxopentanoic acid + H2O (R05070, EC 4.2.1.9). Catalysed by dihydroxy-acid dehydratase: ilvD.
10) (S)-3-Methyl-2-oxopentanoic acid => L-Isoleucine. L-Isoleucine + 2-Oxoglutarate <=> (S)-3-Methyl-2-oxopentanoic acid + L-Glutamate (R02199, EC 2.6.1.42). Catalysed by branched-chain amino acid aminotransferase: ilvE.

Reaction sequence 2:
1) Pyruvate => (R)-2-Methylmalate. Acetyl-CoA + Pyruvate + H2O <=> (R)-2-Methylmalate + CoA (R07399, EC 2.3.3.21). Catalysed by (R)-citramalate synthase: leuA1 (LEPBI_I1291).
2) (R)-2-Methylmalate => 2-Methylmaleate. (R)-2-Methylmalate <=> 2-Methylmaleate + H2O (R03896, EC 4.2.1.35). Catalysed by 3-isopropylmalate/(R)-2-methylmalate dehydratase large subunit: leuC1 (LEPBI_I1229), leuC2 (LEPBI_I1625); 3-isopropylmalate/(R)-2-methylmalate dehydratase small subunit: leuD1 (LEPBI_I1230), leuD2 (LEPBI_I1626).
3) 2-Methylmaleate => D-erythro-3-Methylmalate. 2-Methylmaleate + H2O <=> D-erythro-3-Methylmalate (R03898, EC 4.2.1.35). Catalysed by 3-isopropylmalate/(R)-2-methylmalate dehydratase large subunit: leuC1, leuC2; 3-isopropylmalate/(R)-2-methylmalate dehydratase small subunit: leuD1, leuD2.
4) D-erythro-3-Methylmalate => 2-Oxobutanoate. 2-Oxobutanoate + CO2 + NADH + H+ <=> D-erythro-3-Methylmalate + NAD+ (R00994, EC 1.1.1.85). Catalysed by 3-isopropylmalate dehydrogenase: leuB (LEPBI_I2317).

Reaction sequence 3:
1) 3-Methyl-2-oxobutanoic acid + Acetyl-CoA => alpha-Isopropylmalate. alpha-Isopropylmalate + CoA <=> Acetyl-CoA + 3-Methyl-2-oxobutanoic acid + H2O (R01213, EC 2.3.3.13). Catalysed by 2-isopropylmalate synthase: leuA2 (LEPBI_I1108), leuA (LEPBI_I1845).
2) alpha-Isopropylmalate <=> (2R,3S)-3-Isopropylmalate. alpha-Isopropylmalate <=> 2-Isopropylmaleate + H2O (R03968, EC 4.2.1.33). Catalysed by 3-isopropylmalate/(R)-2-methylmalate dehydratase large subunit: leuC1, leuC2; 3-isopropylmalate/(R)-2-methylmalate dehydratase small subunit: leuD1, leuD2. Then: (2R,3S)-3-Isopropylmalate <=> 2-Isopropylmaleate + H2O (R04001, EC 4.2.1.33). Catalysed by 3-isopropylmalate/(R)-2-methylmalate dehydratase large subunit: leuC1, leuC2; 3-isopropylmalate/(R)-2-methylmalate dehydratase small subunit: leuD1, leuD2.
3) (2R,3S)-3-Isopropylmalate => 4-Methyl-2-oxopentanoate. (2R,3S)-3-Isopropylmalate + NAD+ <=> (2S)-2-Isopropyl-3-oxosuccinate + NADH + H+ (R04426, EC 1.1.1.85). Catalysed by 3-isopropylmalate dehydrogenase: leuB. Then: 4-Methyl-2-oxopentanoate + CO2 <=> (2S)-2-Isopropyl-3-oxosuccinate (R01652). Non-enzymatic.

Further reactions:
* L-Threonine => 2-Oxobutanoate. L-Threonine <=> 2-Oxobutanoate + Ammonia (R00996, EC 4.3.1.19). Catalysed by threonine dehydratase: ilvA (LEPBI_I1590).
* 3-Methyl-2-oxobutanoic acid <=> L-Valine. L-Valine + Pyruvate <=> 3-Methyl-2-oxobutanoic acid + L-Alanine (R01215, EC 2.6.1.66). Catalysed by valine--pyruvate aminotransferase: LEPBI_I0695; alanine-synthesizing transaminase: LEPBI_I3256.
* L-Leucine <=> 4-Methyl-2-oxopentanoate. L-Leucine + 2-Oxoglutarate <=> 4-Methyl-2-oxopentanoate + L-Glutamate (R01090, EC 2.6.1.42). Catalysed by branched-chain amino acid aminotransferase: ilvE.

The pathway described above: Valine, leucine and isoleucine biosynthesis - Leptospira biflexa serovar Patoc Patoc 1 (Paris)
KEGG pathway lbi00290
Class: Metabolism > Amino acid metabolism

Modules complete in this genome:
* Valine/isoleucine biosynthesis, pyruvate => valine / 2-oxobutanoate => isoleucine (M00019)
* Isoleucine biosynthesis, pyruvate => 2-oxobutanoate (M00535)
* Isoleucine biosynthesis, threonine => 2-oxobutanoate => isoleucine (M00570)
* Leucine biosynthesis, 2-oxoisovalerate => 2-oxoisocaproate (M00432)
